ecModel_batch_improved (Yeast-Species-GEMs, ec_Lachancea_fermentati_GEM): AGE-RAGE signaling pathway in diabetic complications
Organism: Lachancea fermentati
16 reactions and 1 gene.

1. PI 4,5-P2 phospholipase C (1-16:0, 2-16:1), cytoplasm (No1)
   H2O + 1-phosphatidyl-1D-myo-inositol 4,5-bisphosphate (1-16:0, 2-16:1) + 3.2023e-07 prot_A0A1G4MC81 => H+ + diglyceride (1-16:0, 2-16:1) + 1D-myo-inositol 1,4,5-trisphosphate  (cytoplasm)
   Genes: A0A1G4MC81_LACFM

2. PI 4,5-P2 phospholipase C (1-16:1, 2-16:1), cytoplasm (No1)
   H2O + 1-phosphatidyl-1D-myo-inositol 4,5-bisphosphate (1-16:1, 2-16:1) + 3.2023e-07 prot_A0A1G4MC81 => H+ + 1D-myo-inositol 1,4,5-trisphosphate + diglyceride (1-16:1, 2-16:1)  (cytoplasm)
   Genes: A0A1G4MC81_LACFM

3. PI 4,5-P2 phospholipase C (1-18:0, 2-16:1), cytoplasm (No1)
   H2O + 1-phosphatidyl-1D-myo-inositol 4,5-bisphosphate (1-18:0, 2-16:1) + 3.2023e-07 prot_A0A1G4MC81 => H+ + 1D-myo-inositol 1,4,5-trisphosphate + diglyceride (1-18:0, 2-16:1)  (cytoplasm)
   Genes: A0A1G4MC81_LACFM

4. PI 4,5-P2 phospholipase C (1-18:1, 2-16:1), cytoplasm (No1)
   H2O + 1-phosphatidyl-1D-myo-inositol 4,5-bisphosphate (1-18:1, 2-16:1) + 3.2023e-07 prot_A0A1G4MC81 => H+ + 1D-myo-inositol 1,4,5-trisphosphate + diglyceride (1-18:1, 2-16:1)  (cytoplasm)
   Genes: A0A1G4MC81_LACFM

5. PI 4,5-P2 phospholipase C (1-16:0, 2-18:1), cytoplasm (No1)
   H2O + 1-phosphatidyl-1D-myo-inositol 4,5-bisphosphate (1-16:0, 2-18:1) + 3.2023e-07 prot_A0A1G4MC81 => H+ + 1D-myo-inositol 1,4,5-trisphosphate + diglyceride (1-16:0, 2-18:1)  (cytoplasm)
   Genes: A0A1G4MC81_LACFM

6. PI 4,5-P2 phospholipase C (1-16:1, 2-18:1), cytoplasm (No1)
   H2O + 1-phosphatidyl-1D-myo-inositol 4,5-bisphosphate (1-16:1, 2-18:1) + 3.2023e-07 prot_A0A1G4MC81 => H+ + 1D-myo-inositol 1,4,5-trisphosphate + diglyceride (1-16:1, 2-18:1)  (cytoplasm)
   Genes: A0A1G4MC81_LACFM

7. PI 4,5-P2 phospholipase C (1-18:0, 2-18:1), cytoplasm (No1)
   H2O + 1-phosphatidyl-1D-myo-inositol 4,5-bisphosphate (1-18:0, 2-18:1) + 3.2023e-07 prot_A0A1G4MC81 => H+ + 1D-myo-inositol 1,4,5-trisphosphate + diglyceride (1-18:0, 2-18:1)  (cytoplasm)
   Genes: A0A1G4MC81_LACFM

8. PI 4,5-P2 phospholipase C (1-18:1, 2-18:1), cytoplasm (No1)
   H2O + 1-phosphatidyl-1D-myo-inositol 4,5-bisphosphate (1-18:1, 2-18:1) + 3.2023e-07 prot_A0A1G4MC81 => H+ + 1D-myo-inositol 1,4,5-trisphosphate + diglyceride (1-18:1, 2-18:1)  (cytoplasm)
   Genes: A0A1G4MC81_LACFM

9. PI 4,5-P2 phospholipase C (1-16:0, 2-16:1), nucleus (No1)
   H2O [nucleus] + 1-phosphatidyl-1D-myo-inositol 4,5-bisphosphate (1-16:0, 2-16:1) [nucleus] + 3.2023e-07 prot_A0A1G4MC81 [cytoplasm] => 1D-myo-inositol 1,4,5-trisphosphate [nucleus] + H+ [nucleus] + diglyceride (1-16:0, 2-16:1) [nucleus]
   Genes: A0A1G4MC81_LACFM

10. PI 4,5-P2 phospholipase C (1-16:1, 2-16:1), nucleus (No1)
   H2O [nucleus] + 1-phosphatidyl-1D-myo-inositol 4,5-bisphosphate (1-16:1, 2-16:1) [nucleus] + 3.2023e-07 prot_A0A1G4MC81 [cytoplasm] => 1D-myo-inositol 1,4,5-trisphosphate [nucleus] + H+ [nucleus] + diglyceride (1-16:1, 2-16:1) [nucleus]
   Genes: A0A1G4MC81_LACFM

11. PI 4,5-P2 phospholipase C (1-18:0, 2-16:1), nucleus (No1)
   H2O [nucleus] + 1-phosphatidyl-1D-myo-inositol 4,5-bisphosphate (1-18:0, 2-16:1) [nucleus] + 3.2023e-07 prot_A0A1G4MC81 [cytoplasm] => 1D-myo-inositol 1,4,5-trisphosphate [nucleus] + H+ [nucleus] + diglyceride (1-18:0, 2-16:1) [nucleus]
   Genes: A0A1G4MC81_LACFM

12. PI 4,5-P2 phospholipase C (1-18:1, 2-16:1), nucleus (No1)
   H2O [nucleus] + 1-phosphatidyl-1D-myo-inositol 4,5-bisphosphate (1-18:1, 2-16:1) [nucleus] + 3.2023e-07 prot_A0A1G4MC81 [cytoplasm] => 1D-myo-inositol 1,4,5-trisphosphate [nucleus] + H+ [nucleus] + diglyceride (1-18:1, 2-16:1) [nucleus]
   Genes: A0A1G4MC81_LACFM

13. PI 4,5-P2 phospholipase C (1-16:0, 2-18:1), nucleus (No1)
   H2O [nucleus] + 1-phosphatidyl-1D-myo-inositol 4,5-bisphosphate (1-16:0, 2-18:1) [nucleus] + 3.2023e-07 prot_A0A1G4MC81 [cytoplasm] => 1D-myo-inositol 1,4,5-trisphosphate [nucleus] + H+ [nucleus] + diglyceride (1-16:0, 2-18:1) [nucleus]
   Genes: A0A1G4MC81_LACFM

14. PI 4,5-P2 phospholipase C (1-16:1, 2-18:1), nucleus (No1)
   H2O [nucleus] + 1-phosphatidyl-1D-myo-inositol 4,5-bisphosphate (1-16:1, 2-18:1) [nucleus] + 3.2023e-07 prot_A0A1G4MC81 [cytoplasm] => 1D-myo-inositol 1,4,5-trisphosphate [nucleus] + H+ [nucleus] + diglyceride (1-16:1, 2-18:1) [nucleus]
   Genes: A0A1G4MC81_LACFM

15. PI 4,5-P2 phospholipase C (1-18:0, 2-18:1), nucleus (No1)
   H2O [nucleus] + 1-phosphatidyl-1D-myo-inositol 4,5-bisphosphate (1-18:0, 2-18:1) [nucleus] + 3.2023e-07 prot_A0A1G4MC81 [cytoplasm] => 1D-myo-inositol 1,4,5-trisphosphate [nucleus] + H+ [nucleus] + diglyceride (1-18:0, 2-18:1) [nucleus]
   Genes: A0A1G4MC81_LACFM

16. PI 4,5-P2 phospholipase C (1-18:1, 2-18:1), nucleus (No1)
   H2O [nucleus] + 1-phosphatidyl-1D-myo-inositol 4,5-bisphosphate (1-18:1, 2-18:1) [nucleus] + 3.2023e-07 prot_A0A1G4MC81 [cytoplasm] => 1D-myo-inositol 1,4,5-trisphosphate [nucleus] + H+ [nucleus] + diglyceride (1-18:1, 2-18:1) [nucleus]
   Genes: A0A1G4MC81_LACFM